A KEGG organism pathway
Organism: Arthrobacter sp. PAMC25564 (Prokaryotes > Bacteria > Actinomycetota > Arthrobacter)
Projected from a reference pathway through KEGG orthologs, so not all of it need apply to this organism.

Reaction sequence 1
1) alpha-D-Glucose => alpha-D-Glucose 6-phosphate. ATP + alpha-D-Glucose <=> ADP + alpha-D-Glucose 6-phosphate (R01786, EC 2.7.1.2). Catalysed by glucokinase: E5206_02830, E5206_15685. Alternatively: Polyphosphate + alpha-D-Glucose <=> Polyphosphate + alpha-D-Glucose 6-phosphate (R02189, EC 2.7.1.63). Catalysed by polyphosphate glucokinase: E5206_15500.
2) alpha-D-Glucose 6-phosphate <=> D-Fructose 6-phosphate (R13199, EC 5.3.1.9). Catalysed by glucose-6-phosphate isomerase: E5206_13065.
3) D-Fructose 6-phosphate => D-Fructose 1,6-bisphosphate. ATP + D-Fructose 6-phosphate <=> ADP + D-Fructose 1,6-bisphosphate (R00756, EC 2.7.1.11). Catalysed by 6-phosphofructokinase 2: E5206_10380; ATP-dependent phosphofructokinase / diphosphate-dependent phosphofructokinase: E5206_06920.
4) D-Fructose 1,6-bisphosphate <=> Glycerone phosphate + D-Glyceraldehyde 3-phosphate (R01068, EC 4.1.2.13). Catalysed by fructose-bisphosphate aldolase, class II: fbaA (E5206_00980).
5) Glycerone phosphate <=> D-Glyceraldehyde 3-phosphate. D-Glyceraldehyde 3-phosphate <=> Glycerone phosphate (R01015, EC 5.3.1.1). Catalysed by triosephosphate isomerase (TIM): E5206_13095.
6) D-Glyceraldehyde 3-phosphate <=> 3-Phospho-D-glyceroyl phosphate. D-Glyceraldehyde 3-phosphate + Orthophosphate + NAD+ <=> 3-Phospho-D-glyceroyl phosphate + NADH + H+ (R01061, EC 1.2.1.12). Catalysed by glyceraldehyde 3-phosphate dehydrogenase (phosphorylating): E5206_10360, gap (E5206_13105).
7) 3-Phospho-D-glyceroyl phosphate <=> 3-Phospho-D-glycerate. ATP + 3-Phospho-D-glycerate <=> ADP + 3-Phospho-D-glyceroyl phosphate (R01512, EC 2.7.2.3). Catalysed by phosphoglycerate kinase: E5206_13100.
8) 3-Phospho-D-glycerate <=> 2-Phospho-D-glycerate. 2-Phospho-D-glycerate <=> 3-Phospho-D-glycerate (R01518, EC 5.4.2.11). Catalysed by 2,3-bisphosphoglycerate-dependent phosphoglycerate mutase: E5206_19135.
9) 2-Phospho-D-glycerate <=> Phosphoenolpyruvate. 2-Phospho-D-glycerate <=> Phosphoenolpyruvate + H2O (R00658, EC 4.2.1.11). Catalysed by enolase 1/2/3: E5206_17560.
10) Phosphoenolpyruvate => Pyruvate. ATP + Pyruvate <=> ADP + Phosphoenolpyruvate (R00200, EC 2.7.1.40). Catalysed by pyruvate kinase: pyk (E5206_14975).

Reaction sequence 2
1) Oxaloacetate => Phosphoenolpyruvate. GTP + Oxaloacetate <=> GDP + Phosphoenolpyruvate + CO2 (R00431, EC 4.1.1.32). Catalysed by phosphoenolpyruvate carboxykinase (GTP): E5206_00290. Alternatively: ITP + Oxaloacetate <=> IDP + Phosphoenolpyruvate + CO2 (R00726, EC 4.1.1.32). Catalysed by phosphoenolpyruvate carboxykinase (GTP): E5206_00290.
2) Phosphoenolpyruvate <=> 2-Phospho-D-glycerate. Reaction R00658 (E5206_17560), as in step 9 of reaction sequence 1.
3) 2-Phospho-D-glycerate <=> 3-Phospho-D-glycerate. Reaction R01518 (E5206_19135), as in step 8 of reaction sequence 1.
4) 3-Phospho-D-glycerate <=> 3-Phospho-D-glyceroyl phosphate. Reaction R01512 (E5206_13100), as in step 7 of reaction sequence 1.
5) 3-Phospho-D-glyceroyl phosphate <=> D-Glyceraldehyde 3-phosphate. Reaction R01061 (E5206_10360, gap), as in step 6 of reaction sequence 1.
6) D-Glyceraldehyde 3-phosphate <=> Glycerone phosphate. Reaction R01015 (E5206_13095), as in step 5 of reaction sequence 1.
7) Glycerone phosphate + D-Glyceraldehyde 3-phosphate <=> D-Fructose 1,6-bisphosphate. Reaction R01068 (fbaA), as in step 4 of reaction sequence 1.
8) D-Fructose 1,6-bisphosphate => D-Fructose 6-phosphate. D-Fructose 1,6-bisphosphate + H2O <=> D-Fructose 6-phosphate + Orthophosphate (R00762, EC 3.1.3.11). Catalysed by fructose-1,6-bisphosphatase II: glpX (E5206_17385).

Reaction sequence 3
1) Pyruvate + Thiamin diphosphate => 2-(alpha-Hydroxyethyl)thiamine diphosphate. Pyruvate + Thiamin diphosphate <=> 2-(alpha-Hydroxyethyl)thiamine diphosphate + CO2 (R00014, EC 1.2.4.1). Catalysed by pyruvate dehydrogenase E1 component subunit alpha: pdhA (E5206_01020), pdhA (E5206_17005); pyruvate dehydrogenase E1 component subunit beta: E5206_01025, E5206_17000; pyruvate dehydrogenase E1 component: aceE (E5206_10240).
2) 2-(alpha-Hydroxyethyl)thiamine diphosphate + Enzyme N6-(lipoyl)lysine <=> [Dihydrolipoyllysine-residue acetyltransferase] S-acetyldihydrolipoyllysine + Thiamin diphosphate (R03270, EC 1.2.4.1). Catalysed by pyruvate dehydrogenase E1 component subunit alpha: pdhA; pyruvate dehydrogenase E1 component subunit beta: E5206_01025, E5206_17000; pyruvate dehydrogenase E1 component: aceE.
3) [Dihydrolipoyllysine-residue acetyltransferase] S-acetyldihydrolipoyllysine <=> Acetyl-CoA + Enzyme N6-(dihydrolipoyl)lysine. Acetyl-CoA + Enzyme N6-(dihydrolipoyl)lysine <=> CoA + [Dihydrolipoyllysine-residue acetyltransferase] S-acetyldihydrolipoyllysine (R02569, EC 2.3.1.12). Catalysed by pyruvate dehydrogenase E2 component (dihydrolipoyllysine-residue acetyltransferase): E5206_01030, sucB (E5206_15395), E5206_16995.
Alternative to steps 1-3: Pyruvate => Acetyl-CoA. Pyruvate + CoA + NAD+ <=> Acetyl-CoA + CO2 + NADH + H+ (R00209, EC 1.2.1.104). Catalysed by pyruvate dehydrogenase E1 component subunit alpha: pdhA; pyruvate dehydrogenase E1 component subunit beta: E5206_01025, E5206_17000; pyruvate dehydrogenase E1 component: aceE; dihydrolipoyl dehydrogenase: lpdA (E5206_15390); pyruvate dehydrogenase E2 component (dihydrolipoyllysine-residue acetyltransferase): E5206_01030, sucB, E5206_16995.
4) Enzyme N6-(dihydrolipoyl)lysine <=> Enzyme N6-(lipoyl)lysine. Enzyme N6-(dihydrolipoyl)lysine + NAD+ <=> Enzyme N6-(lipoyl)lysine + NADH + H+ (R07618, EC 1.8.1.4). Catalysed by dihydrolipoyl dehydrogenase: lpdA.

Further reactions
alpha-D-Glucose <=> beta-D-Glucose (R01602, EC 5.1.3.3). Catalysed by aldose 1-epimerase: E5206_17485.
beta-D-Glucose => beta-D-Glucose 6-phosphate. ATP + beta-D-Glucose <=> ADP + beta-D-Glucose 6-phosphate (R01600, EC 2.7.1.2). Catalysed by glucokinase: E5206_02830, E5206_15685.
beta-D-Glucose => beta-D-Glucose 6-phosphate. Polyphosphate + beta-D-Glucose <=> Polyphosphate + beta-D-Glucose 6-phosphate (R02187, EC 2.7.1.63). Catalysed by polyphosphate glucokinase: E5206_15500.
alpha-D-Glucose 6-phosphate <=> beta-D-Glucose 6-phosphate (R02739, EC 5.3.1.9). Catalysed by glucose-6-phosphate isomerase: E5206_13065.
alpha-D-Glucose 6-phosphate <=> beta-D-Fructose 6-phosphate (R02740, EC 5.3.1.9). Catalysed by glucose-6-phosphate isomerase: E5206_13065.
D-Fructose 6-phosphate <=> D-Fructose 1,6-bisphosphate. Diphosphate + D-Fructose 6-phosphate <=> Orthophosphate + D-Fructose 1,6-bisphosphate (R00764, EC 2.7.1.90). Catalysed by ATP-dependent phosphofructokinase / diphosphate-dependent phosphofructokinase: E5206_06920.
Pyruvate <=> Phosphoenolpyruvate. ATP + Pyruvate + H2O <=> AMP + Phosphoenolpyruvate + Orthophosphate (R00199, EC 2.7.9.2). Catalysed by pyruvate, water dikinase: ppsA (E5206_00455), ppsA (E5206_01585), E5206_02580, E5206_02585, E5206_12200, E5206_12205.
Acetyl-CoA => Acetate. ATP + Acetate + CoA <=> ADP + Acetyl-CoA + Orthophosphate (R00229, EC 6.2.1.13). Catalysed by acetate---CoA ligase (ADP-forming): E5206_14860.
Acetate => Acetyl-CoA. ATP + Acetate + CoA <=> AMP + Diphosphate + Acetyl-CoA (R00235, EC 6.2.1.1). Catalysed by acetyl-CoA synthetase: acs (E5206_00925), acsA (E5206_01015), E5206_01240, acs (E5206_05605).
Acetaldehyde <=> Acetate. Acetaldehyde + NAD+ + H2O <=> Acetate + NADH + H+ (R00710, EC 1.2.1.3). Catalysed by aldehyde dehydrogenase (NAD+): E5206_02555, E5206_10720, E5206_12420.
Acetaldehyde <=> Acetate. Acetaldehyde + NADP+ + H2O <=> Acetate + NADPH + H+ (R00711, EC 1.2.1.-). Catalysed by aldehyde dehydrogenase: E5206_06500.
(S)-Lactate <=> Pyruvate. (S)-Lactate + NAD+ <=> Pyruvate + NADH + H+ (R00703, EC 1.1.1.27). Catalysed by L-lactate dehydrogenase: E5206_03920.
Ethanol <=> Acetaldehyde. Ethanol + NADP+ <=> Acetaldehyde + NADPH + H+ (R00746, EC 1.1.1.2). Catalysed by alcohol dehydrogenase (NADP+): E5206_08730.
Ethanol <=> Acetaldehyde. Ethanol + NAD+ <=> Acetaldehyde + NADH + H+ (R00754, EC 1.1.1.1). Catalysed by S-(hydroxymethyl)glutathione dehydrogenase / alcohol dehydrogenase: E5206_18195, E5206_18200; alcohol dehydrogenase, propanol-preferring: E5206_01565, adhP (E5206_06505), E5206_12445, E5206_14695.
D-Glucose 1-phosphate <=> alpha-D-Glucose 6-phosphate (R00959, EC 5.4.2.2). Catalysed by phosphoglucomutase: E5206_02335.
Salicin 6-phosphate => beta-D-Glucose 6-phosphate. Salicin 6-phosphate + H2O <=> Salicyl alcohol + beta-D-Glucose 6-phosphate (R05134, EC 3.2.1.86). Catalysed by 6-phospho-beta-glucosidase: E5206_07370.
Arbutin 6-phosphate => beta-D-Glucose 6-phosphate. Arbutin 6-phosphate + H2O <=> Hydroquinone + beta-D-Glucose 6-phosphate (R05133, EC 3.2.1.86). Catalysed by 6-phospho-beta-glucosidase: E5206_07370.

Compounds on the reference map, across all species
Pyruvate; Acetyl-CoA; D-Glucose; Acetate; Oxaloacetate; Thiamin diphosphate; Phosphoenolpyruvate; Acetaldehyde; D-Fructose 6-phosphate; D-Glucose 1-phosphate; Glycerone phosphate; D-Glyceraldehyde 3-phosphate; (S)-Lactate; 3-Phospho-D-glycerate; beta-D-Glucose; 3-Phospho-D-glyceroyl phosphate; alpha-D-Glucose; D-Fructose 1,6-bisphosphate; Ethanol; 2-Phospho-D-glycerate; alpha-D-Glucose 6-phosphate; 2,3-Bisphospho-D-glycerate; beta-D-Glucose 6-phosphate; Salicin; 2-(alpha-Hydroxyethyl)thiamine diphosphate; Arbutin; Arbutin 6-phosphate; Salicin 6-phosphate; Enzyme N6-(lipoyl)lysine; Enzyme N6-(dihydrolipoyl)lysine; [Dihydrolipoyllysine-residue acetyltransferase] S-acetyldihydrolipoyllysine

The pathway described above: Glycolysis / Gluconeogenesis - Arthrobacter sp. PAMC25564
KEGG pathway artp00010
Class: Metabolism > Carbohydrate metabolism

Glycolysis is the process of converting glucose into pyruvate and generating small amounts of ATP (energy) and NADH (reducing power). It is a central pathway that produces important precursor metabolites: six-carbon compounds of glucose-6P and fructose-6P and three-carbon compounds of glycerone-P, glyceraldehyde-3P, glycerate-3P, phosphoenolpyruvate, and pyruvate. Acetyl-CoA, another important precursor metabolite, is produced by oxidative decarboxylation of pyruvate. When the enzyme genes of this pathway are examined in completely sequenced genomes, the reaction steps of three-carbon compounds from glycerone-P to pyruvate form a conserved core module, which is found in almost all organisms and which sometimes contains operon structures in bacterial genomes. Gluconeogenesis is a synthesis pathway of glucose from noncarbohydrate precursors. It is essentially a reversal of glycolysis with minor variations of alternative paths.

Modules complete in this genome
Glycolysis, core module involving three-carbon compounds (M00002)
Gluconeogenesis, oxaloacetate => fructose-6P (M00003)
Glycolysis (Embden-Meyerhof pathway), glucose => pyruvate (M00001)
Pyruvate oxidation, pyruvate => acetyl-CoA (M00307)

Related pathways
Citrate cycle (TCA cycle); Pentose phosphate pathway; Starch and sucrose metabolism; Pyruvate metabolism; Propanoate metabolism; Carbon fixation by Calvin cycle
